One subsystem of AGORA2 Staphylococcus succinus SNUC 1280, a genome-scale metabolic model of Staphylococcus succinus SNUC 1280, version 2.01: 34 reactions and 38 genes.

1. 6-phospho-beta-glucosidase, EC 3.2.1.86
   Water + Salicin 6-phosphate → 2-(Hydroxymethyl)phenol + D-Glucose 6-phosphate  (cytosol)
   Genes: BU060_RS07590 or BU060_RS00220

2. alpha-D-Glucose 6-phosphate ketol-isomerase, EC 5.3.1.9
   D-Glucose 6-phosphate ⇌ beta-D-glucose 6-phosphate  (cytosol)
   Genes: BU060_RS03450

3. beta-D-Glucose 6-phosphate ketol-isomerase, EC 5.3.1.9
   beta-D-glucose 6-phosphate ⇌ D-Fructose 6-phosphate  (cytosol)
   Genes: BU060_RS03450

4. Phosphofructokinase, EC 2.7.1.11
   ATP + D-Fructose 6-phosphate → ADP + D-Fructose 1,6-bisphosphate + proton  (cytosol)
   Genes: BU060_RS04675

5. Fructose-Bisphosphate Aldolase, EC 4.1.2.13
   D-Fructose 1,6-bisphosphate ⇌ Dihydroxyacetone phosphate + Glyceraldehyde 3-phosphate  (cytosol)
   Genes: (BU060_RS09690 or BU060_RS02455) or BU060_RS13125

6. Triose-Phosphate Isomerase, EC 5.3.1.1
   Dihydroxyacetone phosphate ⇌ Glyceraldehyde 3-phosphate  (cytosol)
   Genes: BU060_RS09655 or BU060_RS11095

7. Glyceraldehyde-3-Phosphate Dehydrogenase, EC 1.2.1.12, 1.2.1.59
   Glyceraldehyde 3-phosphate + Nicotinamide adenine dinucleotide + hydrogenphosphate ⇌ 3-Phospho-D-glyceroyl phosphate + proton + Nicotinamide adenine dinucleotide - reduced  (cytosol)
   Genes: BU060_RS11105

8. Acylphosphatase, EC 3.6.1.7
   3-Phospho-D-glyceroyl phosphate + Water → 3-Phospho-D-glycerate + proton + hydrogenphosphate  (cytosol)
   Genes: BU060_RS01010

9. Phosphoglycerate Kinase, EC 2.7.2.3
   3-Phospho-D-glycerate + ATP ⇌ 3-Phospho-D-glyceroyl phosphate + ADP  (cytosol)
   Genes: BU060_RS11100

10. D-Glyceraldehyde-3-phosphate:NADP+ oxidoreductase(phosphorylating), EC 1.2.1.13, 1.2.1.59
   Glyceraldehyde 3-phosphate + Nicotinamide adenine dinucleotide phosphate + hydrogenphosphate ⇌ 3-Phospho-D-glyceroyl phosphate + proton + Nicotinamide adenine dinucleotide phosphate - reduced  (cytosol)
   Genes: BU060_RS04725

11. Phosphoglycerate Mutase, EC 5.4.2.1, 5.4.2.11, 5.4.2.12
   D-Glycerate 2-phosphate ⇌ 3-Phospho-D-glycerate  (cytosol)
   Genes: (BU060_RS09945 or BU060_RS07645) or BU060_RS11090

12. Fructose-Bisphosphatase, EC 3.1.3.11
   D-Fructose 1,6-bisphosphate + Water → D-Fructose 6-phosphate + hydrogenphosphate  (cytosol)
   Genes: BU060_RS04420

13. Glucose-6-Phosphate Isomerase, EC 5.3.1.9
   D-Glucose 6-phosphate ⇌ D-Fructose 6-phosphate  (cytosol)
   Genes: BU060_RS03450

14. Phosphoglucomutase, EC 5.4.2.2, 5.4.2.5, 5.4.2.8
   D-Glucose 1-phosphate ⇌ D-Glucose 6-phosphate  (cytosol)

15. Salicin 6 phosphate glucohydrolase, EC 3.2.1.86
   Water + Salicin 6-phosphate → 2-(Hydroxymethyl)phenol + beta-D-glucose 6-phosphate  (cytosol)
   Genes: BU060_RS07590 or BU060_RS00220

16. Arbutin 6-phosphate glucohydrolase, EC 3.2.1.86
   Arbutin 6-phosphate + Water → D-Glucose 6-phosphate + Hydroquinone  (cytosol)
   Genes: BU060_RS00220 or BU060_RS07590

17. Arbutin 6-phosphate glucohydrolase, EC 3.2.1.86
   Arbutin 6-phosphate + Water → beta-D-glucose 6-phosphate + Hydroquinone  (cytosol)
   Genes: BU060_RS00220 or BU060_RS07590

18. alcohol dehydrogenase (ethanol), EC 1.1.1.1, 1.1.1.71
   Ethanol + Nicotinamide adenine dinucleotide ⇌ Acetaldehyde + proton + Nicotinamide adenine dinucleotide - reduced  (cytosol)
   Genes: BU060_RS07315 or BU060_RS00235 or BU060_RS00095

19. Aldehyde Dehydrogenase (Acetaldehyde, NAD), EC 1.2.1.3, 1.2.1.5
   Acetaldehyde + Water + Nicotinamide adenine dinucleotide → Acetate + 2 proton + Nicotinamide adenine dinucleotide - reduced  (cytosol)
   Genes: BU060_RS02440 or BU060_RS08855 or BU060_RS01755 or BU060_RS08915

20. Acetyl Coenzyme A Synthetase, EC 6.2.1.1
   Acetate + ATP + Coenzyme A → Acetyl-CoA + AMP + Diphosphate  (cytosol)
   Genes: BU060_RS07015

21. pyruvate dehydrogenase (dihydrolipoamide) reversible, EC 2.3.1.12
   S-Acetyldihydrolipoamide + Coenzyme A ⇌ Acetyl-CoA + dihydrolipoamide  (cytosol)
   Genes: BU060_RS03815

22. pyruvate dehydrogenase (dihydrolipoamide dehydrogenase), EC 1.8.1.4
   dihydrolipoamide + Nicotinamide adenine dinucleotide → proton + lipoamide + Nicotinamide adenine dinucleotide - reduced  (cytosol)
   Genes: BU060_RS05185 or BU060_RS03810 or BU060_RS02575

23. Thiamin diphosphate carboxylase
   Acetaldehyde + Thiamine diphosphate ⇌ Hydroxy ethyl Thiamin diphosphate  (cytosol)
   Genes: BU060_RS07755

24. aldehyde dehydrogenase D glyceraldehyde NAD
   D-Glyceraldehyde + Water + Nicotinamide adenine dinucleotide → D-glycerate + 2 proton + Nicotinamide adenine dinucleotide - reduced  (cytosol)
   Genes: BU060_RS08915 or BU060_RS01755 or BU060_RS08855 or BU060_RS02440

25. 6-phospho-beta-glucosidase, EC 3.2.1.86
   6-Phospho-beta-D-glucosyl-(1,4)-D-glucose + Water → D-Glucose 6-phosphate + D-glucose  (cytosol)
   Genes: BU060_RS07590 or BU060_RS00220

26. aldose 1-epimerase (glucose), reversible, EC 5.1.3.3
   beta D-glucose ⇌ D-glucose  (cytosol)
   Genes: BU060_RS12685

27. Hexokinase (D-Glucose:ATP), EC 2.7.1.1, 2.7.1.2
   ATP + D-glucose → ADP + D-Glucose 6-phosphate + proton  (cytosol)
   Genes: BU060_RS12955

28. Enolase, EC 4.2.1.11
   D-Glycerate 2-phosphate ⇌ Water + Phosphoenolpyruvate  (cytosol)
   Genes: BU060_RS11085

29. Pyruvate Kinase, EC 2.7.1.40
   ADP + proton + Phosphoenolpyruvate → ATP + Pyruvate  (cytosol)
   Genes: BU060_RS04680

30. L-Lactate Dehydrogenase, EC 1.1.1.27
   L-lactate + Nicotinamide adenine dinucleotide ⇌ proton + Nicotinamide adenine dinucleotide - reduced + Pyruvate  (cytosol)
   Genes: BU060_RS08570 or BU060_RS06080

31. Pyruvate,phosphate dikinase., EC 2.7.9.1
   ATP + hydrogenphosphate + Pyruvate → AMP + proton + Phosphoenolpyruvate + Diphosphate  (cytosol)
   Genes: BU060_RS05805

32. fructose-1-phosphate kinase, EC 2.7.1.56
   ATP + D-Fructose 1-phosphate → ADP + D-Fructose 1,6-bisphosphate + proton  (cytosol)
   Genes: BU060_RS07190 and unknown gene

33. ATPD-glucose 6-phosphotransferase, EC 2.7.1.1
   ATP + beta D-glucose → ADP + beta-D-glucose 6-phosphate + proton  (cytosol)
   Genes: BU060_RS12955

34. Phosphofructokinase, EC 2.7.1.11
   ATP + D-Tagatose 6-phosphate → ADP + proton + D-Tagatose 1,6-biphosphate  (cytosol)
   Genes: (BU060_RS07190 and unknown gene) or BU060_RS04675

Subsystem: Glycolysis/gluconeogenesis